D-glucarate degradation in Geodermatophilus siccatus

Class: Carbohydrate acid metabolism. Proteins placed by automatic annotation (unreviewed entries).

Sub-pathway: 2,5-dioxopentanoate from D-glucarate
Step 2 of 2: 5-dehydro-4-deoxyglucarate dehydratase (EC 4.2.1.41). Genes: SAMN05660642_01176 (A0A1G9NTW9)
  5-dehydro-4-deoxy-D-glucarate + H(+) = 2,5-dioxopentanoate + CO2 + H2O [RHEA:24608]
